Purine nucleoside salvage in Cryobacterium frigoriphilum

Class: Purine metabolism. Proteins placed by automatic annotation (unreviewed entries).

Member: purine-nucleoside phosphorylase (EC 2.4.2.1). Genes: E3T55_04150 (A0A4R9A8D8)
  a purine 2'-deoxy-D-ribonucleoside + phosphate = a purine nucleobase + 2-deoxy-alpha-D-ribose 1-phosphate [RHEA:36431]
